L-serine biosynthesis in Trichormus variabilis SAG 1403-4b

Class: Amino-acid biosynthesis. Proteins placed by automatic annotation (unreviewed entries).

Sub-pathway: L-serine from 3-phospho-D-glycerate
Step 1 of 3: phosphoglycerate dehydrogenase (EC 1.1.1.95); 2-oxoglutarate reductase (EC 1.1.1.399). Genes: serA (DSM107003_48440, A0A3S1A3G0)
  (2R)-3-phosphoglycerate + NAD(+) = 3-phosphooxypyruvate + NADH + H(+) [RHEA:12641]
  (R)-2-hydroxyglutarate + NAD(+) = 2-oxoglutarate + NADH + H(+) [RHEA:49612]
